EMBL GEMs Proteiniborus ethanoligenes DSM 21650: Cysteine Metabolism
Organism: Proteiniborus ethanoligenes DSM 21650
12 reactions and 14 genes.
The model file names no subsystems; reactions are grouped by the subsystem or pathway that their identifiers have in BiGG, VMH, KEGG or MetaCyc, so a group may be only a fragment of its pathway.

reaction | equation | compartment | EC | gene rule | PMID
Alanyl aminopeptidase (cys-gly) | Cys-Gly + H2O => L-Cysteine + Glycine | cytosol | 3.4.13.18 | WP_091725738.1 or WP_091730578.1 or WP_091731322.1 | -
Cysteine synthase  Thiosulfate | O-Acetyl-L-serine + Reduced thioredoxin + Thiosulfate <=> Acetate + L-Cysteine + H+ + Sulfite + Oxidized thioredoxin | cytosol | 2.5.1.47, 2.5.1.49, 4.2.99.8 | WP_091730715.1 | -
Cysteine Desulfhydrase | L-Cysteine + H2O => Hydrogen sulfide + Ammonium + Pyruvate | cytosol | 4.4.1.8 | WP_091726241.1 or WP_091727915.1 or WP_091731291.1 or WP_091731810.1 | -
Cysteine synthase | O-Acetyl-L-serine + Hydrogen sulfide => Acetate + L-Cysteine + H+ | cytosol | 2.5.1.65 | WP_091729661.1 or WP_091730715.1 | -
Cysteine desulfurase | L-Cysteine => L-Alanine + Sulfur | cytosol | - | WP_091725738.1 | -
Cysteine synthase | O-Acetyl-L-serine + Hydrogen sulfide => Acetate + L-Cysteine | cytosol | 2.5.1.47, 2.5.1.65 | WP_091730715.1 | -
Sulfate adenyltransferase | ATP + GTP + H2O + Sulfate => Adenosine 5'-phosphosulfate + GDP + Phosphate + Diphosphate | cytosol | 2.7.7.4 | WP_091732599.1 | -
Adenylyl-sulfate kinase | Adenosine 5'-phosphosulfate + ATP => ADP + H+ + 3'-Phosphoadenylyl sulfate | cytosol | 2.7.1.25 | - | -
Phosphoadenylyl-sulfate reductase (thioredoxin) | 3'-Phosphoadenylyl sulfate + Reduced thioredoxin => 2 H+ + Adenosine 3',5'-bisphosphate + Sulfite + Oxidized thioredoxin | cytosol | 1.8.4.8 | WP_091731703.1 | -
3',5'-bisphosphate nucleotidase | H2O + Adenosine 3',5'-bisphosphate => AMP + Phosphate | cytosol | 3.1.3.7 | WP_091731465.1 | -
Serine O-acetyltransferase | Acetyl-CoA + L-Serine <=> O-Acetyl-L-serine + Coenzyme A | cytosol | 2.3.1.30 | WP_091731581.1 | -
O-acetyl-L-serine sulfhydrylase | O-Acetyl-L-serine + Thiosulfate => Acetate + S-Sulfo-L-cysteine | cytosol | 2.5.1.47 | WP_091729565.1 or WP_091730715.1 | -